Pyruvate fermentation to lactate in Mycolicibacterium duvalii

Class: Fermentation. Proteins placed by automatic annotation (unreviewed entries).

Sub-pathway: (S)-lactate from pyruvate
Step 1 of 1: L-lactate dehydrogenase (EC 1.1.1.27). Genes: ldh (MDUV_39460, A0A7I7K4M6)
  (S)-lactate + NAD(+) = pyruvate + NADH + H(+) [RHEA:23444]
